Phenylalanine, tyrosine and tryptophan biosynthesis - Photinus pyralis (common eastern firefly)
KEGG pathway ppyr00400
Organism: Photinus pyralis (common eastern firefly) (Eukaryotes > Animals > Insects > Coleoptera)
Genes are placed on KEGG's reference pathway by orthology. The organism may not use every step.
Class: Metabolism > Amino acid metabolism

[Reactions]
- Phenylpyruvate <=> L-Phenylalanine. L-Phenylalanine + 2-Oxoglutarate <=> Phenylpyruvate + L-Glutamate (R00694, EC 2.6.1.1, 2.6.1.5). Catalysed by tyrosine aminotransferase: 116172308; aspartate aminotransferase, cytoplasmic: 116172449, 116172457; aspartate aminotransferase, mitochondrial: Got2 (116171787).
- 3-(4-Hydroxyphenyl)pyruvate <=> L-Tyrosine. L-Tyrosine + 2-Oxoglutarate <=> 3-(4-Hydroxyphenyl)pyruvate + L-Glutamate (R00734, EC 2.6.1.1, 2.6.1.5). Catalysed by tyrosine aminotransferase: 116172308; aspartate aminotransferase, cytoplasmic: 116172449, 116172457; aspartate aminotransferase, mitochondrial: Got2.
- L-Phenylalanine => L-Tyrosine. Tetrahydrobiopterin + L-Phenylalanine + Oxygen <=> Dihydrobiopterin + L-Tyrosine + H2O (R01795, EC 1.14.16.1). Catalysed by phenylalanine-4-hydroxylase: 116174218.
